Organism: Chenopodium quinoa
Source: MapMan bin assignment (MapMan store resource 546)

Genes assigned to this bin (4):
aur62004135-ra, aur62010109-ra, aur62013102-ra, aur62013698-ra

MapMan bin: Cell wall organisation > sporopollenin > biosynthesis > hydroxyalkyl alpha-pyrone synthase (PKS)
Identifier: 21.8.1.5
Parent bin: Cell wall organisation > sporopollenin > biosynthesis
